MapMan bin: Lipid metabolism > lipid trafficking > endoplasmic reticulum-plasma membrane lipid transfer
Species: Brassica oleracea
Database: MapMan bin assignment (PLAZA 5.0)
Identifier: 5.8.1
Parent bin: Lipid metabolism > lipid trafficking
Child terms with annotated genes: Lipid metabolism > lipid trafficking > endoplasmic reticulum-plasma membrane lipid transfer > lipid transfer protein (ORP3a) (6); Lipid metabolism > lipid trafficking > endoplasmic reticulum-plasma membrane lipid transfer > endoplasmic reticulum-plasma membrane tethering protein (SYTa/b/c) (4)

Lipid metabolism > lipid trafficking > endoplasmic reticulum-plasma membrane lipid transfer > lipid transfer protein (ORP3a) (6):
- BolC9t60172H
- BolC5t34520H
- BolC8t50875H
- BolC1t05461H
- BolC9t58043H
- BolC3t16638H

Lipid metabolism > lipid trafficking > endoplasmic reticulum-plasma membrane lipid transfer > endoplasmic reticulum-plasma membrane tethering protein (SYTa/b/c) (4):
- BolC7t42870H
- BolC8t49629H
- BolC8t51750H
- BolC9t60004H
